Cell cycle organisation > cell cycle control > cyclin-dependent regulation > cyclin activities > cyclin (CYCL)
Cardamine hirsuta, MapMan bin assignment (PLAZA 5.0)

Identifier: 13.1.1.1.8
Parent bin: Cell cycle organisation > cell cycle control > cyclin-dependent regulation > cyclin activities

Genes assigned to this bin (1):
- CARHR118360
